One subsystem of EMBL GEMs Xenorhabdus hominickii ANU1, a genome-scale metabolic model of Xenorhabdus hominickii ANU1: 213 reactions and 21 genes (part 1 of 2).
The model file names no subsystems; reactions are grouped by the subsystem or pathway that their identifiers have in BiGG, VMH, KEGG or MetaCyc, so a group may be only a fragment of its pathway.

1. Acyl-(acyl carrier protein):phosphate acyltransferase (C12:0)
   Dodecanoyl-ACP (n-C12:0ACP) + H+ + Phosphate => Acyl carrier protein + Dodecanoly-phosphate (n-C12:0)  (cytosol)
   Genes: WP_012989255.1 and WP_071933858.1

2. Acyl-phosphate:glycerol-3-phosphate acyltransferase (C12:0)
   Dodecanoly-phosphate (n-C12:0) + Glycerol 3-phosphate => 1-dodecanoyl-sn-glycerol 3-phosphate + H+ + Phosphate  (cytosol)
   Genes: WP_069317892.1

3. 1-tetradecanoyl-sn-glycerol 3-phosphate O-acyltransferase (n-C12:0), EC 2.3.1.51
   1-dodecanoyl-sn-glycerol 3-phosphate + Dodecanoyl-ACP (n-C12:0ACP) => Acyl carrier protein + 1,2-didodecanoyl-sn-glycerol 3-phosphate  (cytosol)
   Genes: WP_069317908.1 or WP_084023360.1

4. CDP-diacylglycerol synthetase (n-C12:0), EC 2.7.7.41
   CTP + H+ + 1,2-didodecanoyl-sn-glycerol 3-phosphate => CDP-1,2-didodecanoylglycerol + Diphosphate  (cytosol)
   Genes: WP_069317378.1 or WP_069317969.1

5. Phosphatidylglycerol synthase (n-C12:0), EC 2.7.8.5
   CDP-1,2-didodecanoylglycerol + Glycerol 3-phosphate => CMP + H+ + Phosphatidylglycerophosphate (didodecanoyl, n-C12:0)  (cytosol)
   Genes: WP_069315347.1

6. Phosphatidylglycerol phosphate phosphatase (n-C14:0), EC 3.1.3.27
   H2O + Phosphatidylglycerophosphate (didodecanoyl, n-C12:0) => Phosphatidylglycerol (didodecanoyl, n-C12:0) + Phosphate  (cytosol)
   Genes: WP_069316858.1

7. Phosphatidylserine syntase (n-C12:0), EC 2.7.8.8
   CDP-1,2-didodecanoylglycerol + L-Serine => CMP + H+ + Phosphatidylserine (didodecanoyl, n-C12:0)  (cytosol)
   Genes: WP_069316600.1

8. Phosphatidylserine decarboxylase (n-C12:0), EC 4.1.1.65
   H+ + Phosphatidylserine (didodecanoyl, n-C12:0) => CO2 + Phosphatidylethanolamine (didodecanoyl, n-C12:0)  (cytosol)
   Genes: WP_069317256.1

9. Phosphatidate phosphatase (n-C12:0)
   H2O + 1,2-didodecanoyl-sn-glycerol 3-phosphate => 1,2-Diacyl-sn-glycerol (didodecanoyl, n-C12:0) + Phosphate  (cytosol)

10. Diacylglycerol kinase (n-C12:0)
   1,2-Diacyl-sn-glycerol (didodecanoyl, n-C12:0) + ATP => ADP + H+ + 1,2-didodecanoyl-sn-glycerol 3-phosphate  (cytosol)
   Genes: WP_069318004.1

11. Acylphosphatase (C12:0)
   Dodecanoly-phosphate (n-C12:0) + H2O => Dodecanoate (n-C12:0) + 2 H+ + Phosphate  (cytosol)
   Genes: WP_069318448.1

12. 2-acyl-glycerophospho-ethanolamine acyltransferase (n-C12:0)
   2-Acyl-sn-glycero-3-phosphoethanolamine (n-C12:0) + ATP + Dodecanoate (n-C12:0) => AMP + Phosphatidylethanolamine (didodecanoyl, n-C12:0) + Diphosphate  (cytosol)
   Genes: WP_069316622.1

13. 2-acyl-glycerophospho-glycerol acyltransferase (n-C12:0)
   2-Acyl-sn-glycero-3-phosphoglycerol (n-C12:0) + ATP + Dodecanoate (n-C12:0) => AMP + Phosphatidylglycerol (didodecanoyl, n-C12:0) + Diphosphate  (cytosol)
   Genes: WP_069316622.1

14. Acyl-(acyl carrier protein):phosphate acyltransferase (C14:0)
   H+ + Myristoyl-ACP (n-C14:0ACP) + Phosphate => Acyl carrier protein + Tetradecanoyl-phosphate (n-C14:0)  (cytosol)
   Genes: WP_012989255.1 and WP_071933858.1

15. Acyl-phosphate:glycerol-3-phosphate acyltransferase (C14:0)
   Glycerol 3-phosphate + Tetradecanoyl-phosphate (n-C14:0) => 1-tetradecanoyl-sn-glycerol 3-phosphate + H+ + Phosphate  (cytosol)
   Genes: WP_069317892.1

16. 1-tetradecanoyl-sn-glycerol 3-phosphate O-acyltransferase (n-C14:0), EC 2.3.1.51
   1-tetradecanoyl-sn-glycerol 3-phosphate + Myristoyl-ACP (n-C14:0ACP) => Acyl carrier protein + 1,2-ditetradecanoyl-sn-glycerol 3-phosphate  (cytosol)
   Genes: WP_069317908.1 or WP_084023360.1

17. CDP-diacylglycerol synthetase (n-C14:0), EC 2.7.7.41
   CTP + H+ + 1,2-ditetradecanoyl-sn-glycerol 3-phosphate => CDP-1,2-ditetradecanoylglycerol + Diphosphate  (cytosol)
   Genes: WP_069317378.1 or WP_069317969.1

18. Phosphatidylglycerol synthase (n-C14:0)
   CDP-1,2-ditetradecanoylglycerol + Glycerol 3-phosphate => CMP + H+ + Phosphatidylglycerophosphate (ditetradecanoyl, n-C14:0)  (cytosol)
   Genes: WP_069315347.1

19. Phosphatidylglycerol phosphate phosphatase (n-C14:0)
   H2O + Phosphatidylglycerophosphate (ditetradecanoyl, n-C14:0) => Phosphatidylglycerol (ditetradecanoyl, n-C14:0) + Phosphate  (cytosol)
   Genes: WP_069316858.1

20. Phosphatidylserine syntase (n-C14:0)
   CDP-1,2-ditetradecanoylglycerol + L-Serine => CMP + H+ + Phosphatidylserine (ditetradecanoyl, n-C14:0)  (cytosol)
   Genes: WP_069316600.1

21. Phosphatidylserine decarboxylase (n-C14:0)
   H+ + Phosphatidylserine (ditetradecanoyl, n-C14:0) => CO2 + Phosphatidylethanolamine (ditetradecanoyl, n-C14:0)  (cytosol)
   Genes: WP_069317256.1

22. Phosphatidate phosphatase (n-C14:0)
   H2O + 1,2-ditetradecanoyl-sn-glycerol 3-phosphate => 1,2-Diacyl-sn-glycerol (ditetradecanoyl, n-C14:0) + Phosphate  (cytosol)

23. Diacylglycerol kinase (n-C14:0)
   1,2-Diacyl-sn-glycerol (ditetradecanoyl, n-C14:0) + ATP => ADP + H+ + 1,2-ditetradecanoyl-sn-glycerol 3-phosphate  (cytosol)
   Genes: WP_069318004.1

24. Acylphosphatase (C14:0)
   H2O + Tetradecanoyl-phosphate (n-C14:0) => 2 H+ + Phosphate + Tetradecanoate (n-C14:0)  (cytosol)
   Genes: WP_069318448.1

25. 2-acyl-glycerophospho-ethanolamine acyltransferase (n-C14:0)
   2-Acyl-sn-glycero-3-phosphoethanolamine (n-C14:0) + ATP + Tetradecanoate (n-C14:0) => AMP + Phosphatidylethanolamine (ditetradecanoyl, n-C14:0) + Diphosphate  (cytosol)
   Genes: WP_069316622.1

26. 2-acyl-glycerophospho-glycerol acyltransferase (n-C14:0)
   2-Acyl-sn-glycero-3-phosphoglycerol (n-C14:0) + ATP + Tetradecanoate (n-C14:0) => AMP + Phosphatidylglycerol (ditetradecanoyl, n-C14:0) + Diphosphate  (cytosol)
   Genes: WP_069316622.1

27. Acyl-(acyl carrier protein):phosphate acyltransferase (C14:1)
   H+ + Phosphate + Cis-tetradec-7-enoyl-[acyl-carrier protein] (n-C14:1) => Acyl carrier protein + Tetradecanoyl-phosphate (n-C14:1)  (cytosol)
   Genes: WP_012989255.1 and WP_071933858.1

28. Acyl-phosphate:glycerol-3-phosphate acyltransferase (C14:1)
   Glycerol 3-phosphate + Tetradecanoyl-phosphate (n-C14:1) => 1-tetradec-7-enoyl-sn-glycerol 3-phosphate + H+ + Phosphate  (cytosol)
   Genes: WP_069317892.1

29. 1-tetradec-7-enoyl-sn-glycerol 3-phosphate O-acyltransferase (n-C14:1), EC 2.3.1.51
   1-tetradec-7-enoyl-sn-glycerol 3-phosphate + Cis-tetradec-7-enoyl-[acyl-carrier protein] (n-C14:1) => Acyl carrier protein + 1,2-ditetradec-7-enoyl-sn-glycerol 3-phosphate  (cytosol)
   Genes: WP_069317908.1 or WP_084023360.1

30. CDP-diacylglycerol synthetase (n-C14:1), EC 2.7.7.41
   CTP + H+ + 1,2-ditetradec-7-enoyl-sn-glycerol 3-phosphate => CDP-1,2-ditetradec-7-enoylglycerol + Diphosphate  (cytosol)
   Genes: WP_069317378.1 or WP_069317969.1

31. Phosphatidylglycerol synthase (n-C14:1)
   CDP-1,2-ditetradec-7-enoylglycerol + Glycerol 3-phosphate => CMP + H+ + Phosphatidylglycerophosphate (ditetradec-7-enoyl, n-C14:1)  (cytosol)
   Genes: WP_069315347.1

32. Phosphatidylglycerol phosphate phosphatase (n-C14:1)
   H2O + Phosphatidylglycerophosphate (ditetradec-7-enoyl, n-C14:1) => Phosphatidylglycerol (ditetradec-7-enoyl, n-C14:1) + Phosphate  (cytosol)
   Genes: WP_069316858.1

33. Phosphatidylserine syntase (n-C14:1)
   CDP-1,2-ditetradec-7-enoylglycerol + L-Serine => CMP + H+ + Phosphatidylserine (ditetradec-7-enoyl, n-C14:1)  (cytosol)
   Genes: WP_069316600.1

34. Phosphatidylserine decarboxylase (n-C14:1)
   H+ + Phosphatidylserine (ditetradec-7-enoyl, n-C14:1) => CO2 + Phosphatidylethanolamine (ditetradec-7-enoyl, n-C14:1)  (cytosol)
   Genes: WP_069317256.1

35. Phosphatidate phosphatase (n-C14:1)
   H2O + 1,2-ditetradec-7-enoyl-sn-glycerol 3-phosphate => 1,2-Diacyl-sn-glycerol (ditetradec-7-enoyl, n-C14:1) + Phosphate  (cytosol)

36. Diacylglycerol kinase (n-C14:1)
   1,2-Diacyl-sn-glycerol (ditetradec-7-enoyl, n-C14:1) + ATP => ADP + H+ + 1,2-ditetradec-7-enoyl-sn-glycerol 3-phosphate  (cytosol)
   Genes: WP_069318004.1

37. Acylphosphatase (C14:1)
   H2O + Tetradecanoyl-phosphate (n-C14:1) => 2 H+ + Phosphate + Tetradecenoate (n-C14:1)  (cytosol)
   Genes: WP_069318448.1

38. 2-acyl-glycerophospho-ethanolamine acyltransferase (n-C14:1)
   2-Acyl-sn-glycero-3-phosphoethanolamine (n-C14:1) + ATP + Tetradecenoate (n-C14:1) => AMP + Phosphatidylethanolamine (ditetradec-7-enoyl, n-C14:1) + Diphosphate  (cytosol)
   Genes: WP_069316622.1

39. 2-acyl-glycerophospho-glycerol acyltransferase (n-C14:1)
   2-Acyl-sn-glycero-3-phosphoglycerol (n-C14:1) + ATP + Tetradecenoate (n-C14:1) => AMP + Phosphatidylglycerol (ditetradec-7-enoyl, n-C14:1) + Diphosphate  (cytosol)
   Genes: WP_069316622.1

40. Acyl-(acyl carrier protein):phosphate acyltransferase (C16:0)
   H+ + Palmitoyl-ACP (n-C16:0ACP) + Phosphate => Acyl carrier protein + Hexadecanoyl-phosphate (n-C16:0)  (cytosol)
   Genes: WP_012989255.1 and WP_071933858.1

41. Acyl-phosphate:glycerol-3-phosphate acyltransferase (C16:0)
   Glycerol 3-phosphate + Hexadecanoyl-phosphate (n-C16:0) => 1-hexadecanoyl-sn-glycerol 3-phosphate + H+ + Phosphate  (cytosol)
   Genes: WP_069317892.1

42. 1-hexadecanoyl-sn-glycerol 3-phosphate O-acyltransferase (n-C16:0), EC 2.3.1.51
   1-hexadecanoyl-sn-glycerol 3-phosphate + Palmitoyl-ACP (n-C16:0ACP) => Acyl carrier protein + 1,2-dihexadecanoyl-sn-glycerol 3-phosphate  (cytosol)
   Genes: WP_069317908.1 or WP_084023360.1

43. CDP-diacylglycerol synthetase (n-C16:0), EC 2.7.7.41
   CTP + H+ + 1,2-dihexadecanoyl-sn-glycerol 3-phosphate => CDP-1,2-dihexadecanoylglycerol + Diphosphate  (cytosol)
   Genes: WP_069317378.1 or WP_069317969.1

44. Phosphatidylglycerol synthase (n-C16:0), EC 2.7.8.5
   CDP-1,2-dihexadecanoylglycerol + Glycerol 3-phosphate => CMP + H+ + Phosphatidylglycerophosphate (dihexadecanoyl, n-C16:0)  (cytosol)
   Genes: WP_069315347.1

45. Phosphatidylglycerol phosphate phosphatase (n-C16:0), EC 3.1.3.27
   H2O + Phosphatidylglycerophosphate (dihexadecanoyl, n-C16:0) => Phosphatidylglycerol (dihexadecanoyl, n-C16:0) + Phosphate  (cytosol)
   Genes: WP_069316858.1

46. Phosphatidylserine syntase (n-C16:0), EC 2.7.8.8
   CDP-1,2-dihexadecanoylglycerol + L-Serine => CMP + H+ + Phosphatidylserine (dihexadecanoyl, n-C16:0)  (cytosol)
   Genes: WP_069316600.1

47. Phosphatidylserine decarboxylase (n-C16:0), EC 4.1.1.65
   H+ + Phosphatidylserine (dihexadecanoyl, n-C16:0) => CO2 + Phosphatidylethanolamine (dihexadecanoyl, n-C16:0)  (cytosol)
   Genes: WP_069317256.1

48. Acylphosphatase (C16:0)
   H2O + Hexadecanoyl-phosphate (n-C16:0) => 2 H+ + Hexadecanoate (n-C16:0) + Phosphate  (cytosol)
   Genes: WP_069318448.1

49. 2-acyl-glycerophospho-ethanolamine acyltransferase (n-C16:0), EC 2.3.1.40
   2-Acyl-sn-glycero-3-phosphoethanolamine (n-C16:0) + ATP + Hexadecanoate (n-C16:0) => AMP + Phosphatidylethanolamine (dihexadecanoyl, n-C16:0) + Diphosphate  (cytosol)
   Genes: WP_069316622.1

50. 2-acyl-glycerophospho-glycerol acyltransferase (n-C16:0)
   2-Acyl-sn-glycero-3-phosphoglycerol (n-C16:0) + ATP + Hexadecanoate (n-C16:0) => AMP + Phosphatidylglycerol (dihexadecanoyl, n-C16:0) + Diphosphate  (cytosol)
   Genes: WP_069316622.1

51. Acyl-(acyl carrier protein):phosphate acyltransferase (C16:1)
   H+ + Cis-hexadec-9-enoyl-[acyl-carrier protein] (n-C16:1) + Phosphate => Acyl carrier protein + Hexadecanoyl-phosphate (n-C16:1)  (cytosol)
   Genes: WP_012989255.1 and WP_071933858.1

52. Acyl-phosphate:glycerol-3-phosphate acyltransferase (C16:1)
   Glycerol 3-phosphate + Hexadecanoyl-phosphate (n-C16:1) => 1-hexadec-9-enoyl-sn-glycerol 3-phosphate + H+ + Phosphate  (cytosol)
   Genes: WP_069317892.1

53. 1-hexadec-7-enoyl-sn-glycerol 3-phosphate O-acyltransferase (n-C16:1), EC 2.3.1.51
   1-hexadec-9-enoyl-sn-glycerol 3-phosphate + Cis-hexadec-9-enoyl-[acyl-carrier protein] (n-C16:1) => Acyl carrier protein + 1,2-dihexadec-9-enoyl-sn-glycerol 3-phosphate  (cytosol)
   Genes: WP_069317908.1 or WP_084023360.1

54. CDP-diacylglycerol synthetase (n-C16:1), EC 2.7.7.41
   CTP + H+ + 1,2-dihexadec-9-enoyl-sn-glycerol 3-phosphate => CDP-1,2-dihexadec-9-enoylglycerol + Diphosphate  (cytosol)
   Genes: WP_069317378.1 or WP_069317969.1

55. Phosphatidylglycerol synthase (n-C16:1), EC 2.7.8.5
   CDP-1,2-dihexadec-9-enoylglycerol + Glycerol 3-phosphate => CMP + H+ + Phosphatidylglycerophosphate (dihexadec-9-enoyl, n-C16:1)  (cytosol)
   Genes: WP_069315347.1

56. Phosphatidylglycerol phosphate phosphatase (n-C16:1), EC 3.1.3.27
   H2O + Phosphatidylglycerophosphate (dihexadec-9-enoyl, n-C16:1) => Phosphatidylglycerol (dihexadec-9-enoyl, n-C16:1) + Phosphate  (cytosol)
   Genes: WP_069316858.1

57. Phosphatidylserine syntase (n-C16:1), EC 2.7.8.8
   CDP-1,2-dihexadec-9-enoylglycerol + L-Serine => CMP + H+ + Phosphatidylserine (dihexadec-9-enoyl, n-C16:1)  (cytosol)
   Genes: WP_069316600.1

58. Phosphatidylserine decarboxylase (n-C16:1), EC 4.1.1.65
   H+ + Phosphatidylserine (dihexadec-9-enoyl, n-C16:1) => CO2 + Phosphatidylethanolamine (dihexadec-9enoyl, n-C16:1)  (cytosol)
   Genes: WP_069317256.1

59. Phosphatidate phosphatase (n-C16:1)
   H2O + 1,2-dihexadec-9-enoyl-sn-glycerol 3-phosphate => 1,2-Diacyl-sn-glycerol (dihexadec-9-enoyl, n-C16:1) + Phosphate  (cytosol)

60. Diacylglycerol kinase (n-C16:1)
   1,2-Diacyl-sn-glycerol (dihexadec-9-enoyl, n-C16:1) + ATP => ADP + H+ + 1,2-dihexadec-9-enoyl-sn-glycerol 3-phosphate  (cytosol)
   Genes: WP_069318004.1

61. Acylphosphatase (C16:1)
   H2O + Hexadecanoyl-phosphate (n-C16:1) => 2 H+ + Hexadecenoate (n-C16:1) + Phosphate  (cytosol)
   Genes: WP_069318448.1

62. 2-acyl-glycerophospho-ethanolamine acyltransferase (n-C16:1)
   2-Acyl-sn-glycero-3-phosphoethanolamine (n-C16:1) + ATP + Hexadecenoate (n-C16:1) => AMP + Phosphatidylethanolamine (dihexadec-9enoyl, n-C16:1) + Diphosphate  (cytosol)
   Genes: WP_069316622.1

63. 2-acyl-glycerophospho-glycerol acyltransferase (n-C16:1)
   2-Acyl-sn-glycero-3-phosphoglycerol (n-C16:1) + ATP + Hexadecenoate (n-C16:1) => AMP + Phosphatidylglycerol (dihexadec-9-enoyl, n-C16:1) + Diphosphate  (cytosol)
   Genes: WP_069316622.1

64. Acyl-(acyl carrier protein):phosphate acyltransferase (C18:0)
   H+ + Octadecanoyl-ACP (n-C18:0ACP) + Phosphate => Acyl carrier protein + Octadecanoyl-phosphate (n-C18:0)  (cytosol)
   Genes: WP_012989255.1 and WP_071933858.1

65. Acyl-phosphate:glycerol-3-phosphate acyltransferase (C18:0)
   Glycerol 3-phosphate + Octadecanoyl-phosphate (n-C18:0) => 1-octadecanoyl-sn-glycerol 3-phosphate + H+ + Phosphate  (cytosol)
   Genes: WP_069317892.1

66. 1-octadecanoyl-sn-glycerol 3-phosphate O-acyltransferase (n-C18:0), EC 2.3.1.51
   1-octadecanoyl-sn-glycerol 3-phosphate + Octadecanoyl-ACP (n-C18:0ACP) => Acyl carrier protein + 1,2-dioctadecanoyl-sn-glycerol 3-phosphate  (cytosol)
   Genes: WP_069317908.1 or WP_084023360.1

67. CDP-diacylglycerol synthetase (n-C18:0), EC 2.7.7.41
   CTP + H+ + 1,2-dioctadecanoyl-sn-glycerol 3-phosphate => CDP-1,2-dioctadecanoylglycerol + Diphosphate  (cytosol)
   Genes: WP_069317378.1 or WP_069317969.1

68. Phosphatidylglycerol synthase (n-C18:0), EC 2.7.8.5
   CDP-1,2-dioctadecanoylglycerol + Glycerol 3-phosphate => CMP + H+ + Phosphatidylglycerophosphate (dioctadecanoyl, n-C18:0)  (cytosol)
   Genes: WP_069315347.1

69. Phosphatidylglycerol phosphate phosphatase (n-C18:0), EC 3.1.3.27
   H2O + Phosphatidylglycerophosphate (dioctadecanoyl, n-C18:0) => Phosphatidylglycerol (dioctadecanoyl, n-C18:0) + Phosphate  (cytosol)
   Genes: WP_069316858.1

70. Phosphatidylserine syntase (n-C18:0), EC 2.7.8.8
   CDP-1,2-dioctadecanoylglycerol + L-Serine => CMP + H+ + Phosphatidylserine (dioctadecanoyl, n-C18:0)  (cytosol)
   Genes: WP_069316600.1

71. Phosphatidylserine decarboxylase (n-C18:0), EC 4.1.1.65
   H+ + Phosphatidylserine (dioctadecanoyl, n-C18:0) => CO2 + Phosphatidylethanolamine (dioctadecanoyl, n-C18:0)  (cytosol)
   Genes: WP_069317256.1

72. Phosphatidate phosphatase (n-C18:0)
   H2O + 1,2-dioctadecanoyl-sn-glycerol 3-phosphate => 1,2-Diacyl-sn-glycerol (dioctadecanoyl, n-C18:0) + Phosphate  (cytosol)

73. Diacylglycerol kinase (n-C18:0)
   1,2-Diacyl-sn-glycerol (dioctadecanoyl, n-C18:0) + ATP => ADP + H+ + 1,2-dioctadecanoyl-sn-glycerol 3-phosphate  (cytosol)
   Genes: WP_069318004.1

74. Acylphosphatase (C18:0)
   H2O + Octadecanoyl-phosphate (n-C18:0) => 2 H+ + Octadecanoate (n-C18:0) + Phosphate  (cytosol)
   Genes: WP_069318448.1

75. 2-acyl-glycerophospho-ethanolamine acyltransferase (n-C18:0), EC 2.3.1.40
   2-Acyl-sn-glycero-3-phosphoethanolamine (n-C18:0) + ATP + Octadecanoate (n-C18:0) => AMP + Phosphatidylethanolamine (dioctadecanoyl, n-C18:0) + Diphosphate  (cytosol)
   Genes: WP_069316622.1

76. 2-acyl-glycerophospho-glycerol acyltransferase (n-C18:0)
   2-Acyl-sn-glycero-3-phosphoglycerol (n-C18:0) + ATP + Octadecanoate (n-C18:0) => AMP + Phosphatidylglycerol (dioctadecanoyl, n-C18:0) + Diphosphate  (cytosol)
   Genes: WP_069316622.1

77. Acyl-(acyl carrier protein):phosphate acyltransferase (C18:1)
   H+ + Cis-octadec-11-enoyl-[acyl-carrier protein] (n-C18:1) + Phosphate => Acyl carrier protein + Octadecanoyl-phosphate (n-C18:1)  (cytosol)
   Genes: WP_012989255.1 and WP_071933858.1

78. Acyl-phosphate:glycerol-3-phosphate acyltransferase (C18:1)
   Glycerol 3-phosphate + Octadecanoyl-phosphate (n-C18:1) => 1-octadec-11-enoyl-sn-glycerol 3-phosphate + H+ + Phosphate  (cytosol)
   Genes: WP_069317892.1

79. 1-octadec-7-enoyl-sn-glycerol 3-phosphate O-acyltransferase (n-C18:1), EC 2.3.1.51
   1-octadec-11-enoyl-sn-glycerol 3-phosphate + Cis-octadec-11-enoyl-[acyl-carrier protein] (n-C18:1) => Acyl carrier protein + 1,2-dioctadec-11-enoyl-sn-glycerol 3-phosphate  (cytosol)
   Genes: WP_069317908.1 or WP_084023360.1

80. CDP-diacylglycerol synthetase (n-C18:1), EC 2.7.7.41
   CTP + H+ + 1,2-dioctadec-11-enoyl-sn-glycerol 3-phosphate => CDP-1,2-dioctadec-11-enoylglycerol + Diphosphate  (cytosol)
   Genes: WP_069317378.1 or WP_069317969.1

81. Phosphatidylglycerol synthase (n-C18:1), EC 2.7.8.5
   CDP-1,2-dioctadec-11-enoylglycerol + Glycerol 3-phosphate => CMP + H+ + Phosphatidylglycerophosphate (dioctadec-11-enoyl, n-C18:1)  (cytosol)
   Genes: WP_069315347.1

82. Phosphatidylglycerol phosphate phosphatase (n-C18:1), EC 3.1.3.27
   H2O + Phosphatidylglycerophosphate (dioctadec-11-enoyl, n-C18:1) => Phosphatidylglycerol (dioctadec-11-enoyl, n-C18:1) + Phosphate  (cytosol)
   Genes: WP_069316858.1

83. Phosphatidylserine syntase (n-C18:1), EC 2.7.8.8
   CDP-1,2-dioctadec-11-enoylglycerol + L-Serine => CMP + H+ + Phosphatidylserine (dioctadec-11-enoyl, n-C18:1)  (cytosol)
   Genes: WP_069316600.1

84. Phosphatidylserine decarboxylase (n-C18:1), EC 4.1.1.65
   H+ + Phosphatidylserine (dioctadec-11-enoyl, n-C18:1) => CO2 + Phosphatidylethanolamine (dioctadec-11-enoyl, n-C18:1)  (cytosol)
   Genes: WP_069317256.1

85. Phosphatidate phosphatase (n-C18:1)
   H2O + 1,2-dioctadec-11-enoyl-sn-glycerol 3-phosphate => 1,2-Diacyl-sn-glycerol (dioctadec-11-enoyl, n-C18:1) + Phosphate  (cytosol)

86. Diacylglycerol kinase (n-C18:1)
   1,2-Diacyl-sn-glycerol (dioctadec-11-enoyl, n-C18:1) + ATP => ADP + H+ + 1,2-dioctadec-11-enoyl-sn-glycerol 3-phosphate  (cytosol)
   Genes: WP_069318004.1

87. Acylphosphatase (C18:1)
   H2O + Octadecanoyl-phosphate (n-C18:1) => 2 H+ + Octadecenoate (n-C18:1) + Phosphate  (cytosol)
   Genes: WP_069318448.1

88. 2-acyl-glycerophospho-ethanolamine acyltransferase (n-C18:1)
   2-Acyl-sn-glycero-3-phosphoethanolamine (n-C18:1) + ATP + Octadecenoate (n-C18:1) => AMP + Phosphatidylethanolamine (dioctadec-11-enoyl, n-C18:1) + Diphosphate  (cytosol)
   Genes: WP_069316622.1

89. 2-acyl-glycerophospho-glycerol acyltransferase (n-C18:1)
   2-Acyl-sn-glycero-3-phosphoglycerol (n-C18:1) + ATP + Octadecenoate (n-C18:1) => AMP + Phosphatidylglycerol (dioctadec-11-enoyl, n-C18:1) + Diphosphate  (cytosol)
   Genes: WP_069316622.1

90. Aldose reductase (acetol)
   Acetol + H+ + NADH => (R)-Propane-1,2-diol + NAD+  (cytosol)

91. Glycerol-3-phosphate dehydrogenase (NADP), EC 1.1.1.94
   Dihydroxyacetone phosphate + H+ + NADPH => Glycerol 3-phosphate + NADP+  (cytosol)
   Genes: WP_069317395.1

92. Glycerol-3-phosphate acyltransferase (C12:0), EC 2.3.1.15
   Dodecanoyl-ACP (n-C12:0ACP) + Glycerol 3-phosphate => 1-dodecanoyl-sn-glycerol 3-phosphate + Acyl carrier protein  (cytosol)
   Genes: WP_069318003.1 or (WP_012989255.1 and WP_069318003.1)

93. Glycerol-3-phosphate acyltransferase (C14:0), EC 2.3.1.15
   Glycerol 3-phosphate + Myristoyl-ACP (n-C14:0ACP) => 1-tetradecanoyl-sn-glycerol 3-phosphate + Acyl carrier protein  (cytosol)
   Genes: WP_069318003.1 or (WP_012989255.1 and WP_069318003.1)

94. Glycerol-3-phosphate acyltransferase (C14:1), EC 2.3.1.15
   Glycerol 3-phosphate + Cis-tetradec-7-enoyl-[acyl-carrier protein] (n-C14:1) => 1-tetradec-7-enoyl-sn-glycerol 3-phosphate + Acyl carrier protein  (cytosol)
   Genes: WP_069318003.1 or (WP_012989255.1 and WP_069318003.1)

95. Glycerol-3-phosphate acyltransferase (C16:0), EC 2.3.1.15
   Glycerol 3-phosphate + Palmitoyl-ACP (n-C16:0ACP) => 1-hexadecanoyl-sn-glycerol 3-phosphate + Acyl carrier protein  (cytosol)
   Genes: WP_069318003.1 or (WP_012989255.1 and WP_069318003.1)

96. Glycerol-3-phosphate acyltransferase (C16:1), EC 2.3.1.15
   Glycerol 3-phosphate + Cis-hexadec-9-enoyl-[acyl-carrier protein] (n-C16:1) => 1-hexadec-9-enoyl-sn-glycerol 3-phosphate + Acyl carrier protein  (cytosol)
   Genes: WP_069318003.1 or (WP_012989255.1 and WP_069318003.1)

97. Glycerol-3-phosphate acyltransferase (C18:0), EC 2.3.1.15
   Glycerol 3-phosphate + Octadecanoyl-ACP (n-C18:0ACP) => 1-octadecanoyl-sn-glycerol 3-phosphate + Acyl carrier protein  (cytosol)
   Genes: WP_069318003.1 or (WP_012989255.1 and WP_069318003.1)

98. Glycerol-3-phosphate acyltransferase (C18:1), EC 2.3.1.15
   Glycerol 3-phosphate + Cis-octadec-11-enoyl-[acyl-carrier protein] (n-C18:1) => 1-octadec-11-enoyl-sn-glycerol 3-phosphate + Acyl carrier protein  (cytosol)
   Genes: WP_069318003.1 or (WP_012989255.1 and WP_069318003.1)

99. Glycerophosphodiester phosphodiesterase (Glycerophosphocholine), EC 3.1.4.46
   Sn-Glycero-3-phosphocholine + H2O => Choline + Glycerol 3-phosphate + H+  (cytosol)
   Genes: WP_069317739.1

100. Glycerophosphodiester phosphodiesterase (Glycerophosphocholine), EC 3.1.4.46
   Sn-Glycero-3-phosphocholine + H2O => Choline + Glycerol 3-phosphate + H+  (periplasm)
   Genes: WP_069317739.1

101. Glycerophosphodiester phosphodiesterase (Glycerophosphoserine), EC 3.1.4.46
   Glycerophosphoserine + H2O => Glycerol 3-phosphate + H+ + L-Serine  (cytosol)
   Genes: WP_069317739.1

102. Glycerophosphodiester phosphodiesterase (Glycerophosphoserine), EC 3.1.4.46
   Glycerophosphoserine + H2O => Glycerol 3-phosphate + H+ + L-Serine  (periplasm)
   Genes: WP_069317739.1

103. Glycerophosphodiester phosphodiesterase (Glycerophosphoinositol), EC 3.1.4.44
   Sn-Glycero-3-phospho-1-inositol + H2O => Glycerol 3-phosphate + H+ + Myo-Inositol  (cytosol)
   Genes: WP_069317739.1

104. Glycerophosphodiester phosphodiesterase (Glycerophosphoinositol), EC 3.1.4.44
   Sn-Glycero-3-phospho-1-inositol + H2O => Glycerol 3-phosphate + H+ + Myo-Inositol  (periplasm)
   Genes: WP_069317739.1

105. Lysophospholipase L2 (2-acylglycerophosphotidate, n-C12:0), EC 3.1.1.5
   2-dodecanoyl-sn-glycerol 3-phosphate + H2O => Dodecanoate (n-C12:0) + Glycerol 3-phosphate + 2 H+  (cytosol)
   Genes: WP_069317267.1

106. Lysophospholipase L2 (2-acylglycerophosphotidate, n-C14:0), EC 3.1.1.5
   2-tetradecanoyl-sn-glycerol 3-phosphate + H2O => Glycerol 3-phosphate + 2 H+ + Tetradecanoate (n-C14:0)  (cytosol)
   Genes: WP_069317267.1

107. Lysophospholipase L2 (2-acylglycerophosphotidate, n-C14:1), EC 3.1.1.5
   2-tetradec-7-enoyl-sn-glycerol 3-phosphate + H2O => Glycerol 3-phosphate + 2 H+ + Tetradecenoate (n-C14:1)  (cytosol)
   Genes: WP_069317267.1

108. Lysophospholipase L2 (2-acylglycerophosphotidate, n-C16:0), EC 3.1.1.5
   2-hexadecanoyl-sn-glycerol 3-phosphate + H2O => Glycerol 3-phosphate + 2 H+ + Hexadecanoate (n-C16:0)  (cytosol)
   Genes: WP_069317267.1

109. Lysophospholipase L2 (2-acylglycerophosphotidate, n-C16:1)
   2-hexadec-9-enoyl-sn-glycerol 3-phosphate + H2O => Glycerol 3-phosphate + 2 H+ + Hexadecenoate (n-C16:1)  (cytosol)
   Genes: WP_069317267.1

110. Lysophospholipase L2 (2-acylglycerophosphotidate, n-C18:0), EC 3.1.1.5
   2-octadecanoyl-sn-glycerol 3-phosphate + H2O => Glycerol 3-phosphate + 2 H+ + Octadecanoate (n-C18:0)  (cytosol)
   Genes: WP_069317267.1

Subsystem: Glycerophospholipid metabolism